Organism: Rattus norvegicus (translated from human by orthology)

Regulation collected from pathway and interaction resources:
Foxp3 regulates transcription of [this gene product] [HTRIdb; PMID 20554955]
Binding partners, no direction known: Yap1 [HINT, IntAct, Lit-BM-17; PMID 17502622, 23873930, 25283809]

Target: Prrg2
Identifier: A0A0G2K045